Pathway: Fatty acid biosynthesis - Runella rosea
KEGG pathway run00061
Organism: Runella rosea (Prokaryotes > Bacteria > Bacteroidota > Runella)
Genes are placed on KEGG's reference pathway by orthology. The organism may not use every step.
Class: Metabolism > Lipid metabolism

[Fatty acid biosynthesis, elongation (module M00083, complete in this genome)]
1. Acetyl-[acyl-carrier protein] + Malonyl-[acyl-carrier protein] => Acetoacetyl-[acp]. Acetyl-[acyl-carrier protein] + Malonyl-[acyl-carrier protein] <=> Acetoacetyl-[acp] + CO2 + Acyl-carrier protein (R04355, EC 2.3.1.179). Catalysed by 3-oxoacyl-[acyl-carrier-protein] synthase II: fabF (DR864_21825).
2. Acetoacetyl-[acp] <=> (3R)-3-Hydroxybutanoyl-[acyl-carrier protein]. (3R)-3-Hydroxybutanoyl-[acyl-carrier protein] + NADP+ <=> Acetoacetyl-[acp] + NADPH + H+ (R04533, EC 1.1.1.100). Catalysed by 3-oxoacyl-[acyl-carrier protein] reductase: DR864_02275, DR864_15920, DR864_20030.
3. (3R)-3-Hydroxybutanoyl-[acyl-carrier protein] <=> But-2-enoyl-[acyl-carrier protein]. (3R)-3-Hydroxybutanoyl-[acyl-carrier protein] <=> But-2-enoyl-[acyl-carrier protein] + H2O (R04428, EC 4.2.1.59). Catalysed by UDP-3-O-[3-hydroxymyristoyl] N-acetylglucosamine deacetylase / 3-hydroxyacyl-[acyl-carrier-protein] dehydratase: DR864_21200.
4. But-2-enoyl-[acyl-carrier protein] <=> Butyryl-[acp]. Butyryl-[acp] + NAD+ <=> But-2-enoyl-[acyl-carrier protein] + NADH + H+ (R04429, EC 1.3.1.9). Catalysed by enoyl-[acyl-carrier protein] reductase I: DR864_27950. Alternatively: Butyryl-[acp] + NADP+ <=> But-2-enoyl-[acyl-carrier protein] + NADPH + H+ (R04430, EC 1.3.1.10). Catalysed by enoyl-[acyl-carrier protein] reductase I: DR864_27950.
5. Butyryl-[acp] + Malonyl-[acyl-carrier protein] => 3-Oxohexanoyl-[acp]. Butyryl-[acp] + Malonyl-[acyl-carrier protein] <=> 3-Oxohexanoyl-[acp] + CO2 + Acyl-carrier protein (R04952, EC 2.3.1.179). Catalysed by 3-oxoacyl-[acyl-carrier-protein] synthase II: fabF.
6. 3-Oxohexanoyl-[acp] <=> (3R)-3-Hydroxyhexanoyl-[acyl-carrier protein]. (3R)-3-Hydroxyhexanoyl-[acyl-carrier protein] + NADP+ <=> 3-Oxohexanoyl-[acp] + NADPH + H+ (R04953, EC 1.1.1.100). Catalysed by 3-oxoacyl-[acyl-carrier protein] reductase: DR864_02275, DR864_15920, DR864_20030.
7. (3R)-3-Hydroxyhexanoyl-[acyl-carrier protein] <=> trans-Hex-2-enoyl-[acp]. (3R)-3-Hydroxyhexanoyl-[acyl-carrier protein] <=> trans-Hex-2-enoyl-[acp] + H2O (R04954, EC 4.2.1.59). Catalysed by UDP-3-O-[3-hydroxymyristoyl] N-acetylglucosamine deacetylase / 3-hydroxyacyl-[acyl-carrier-protein] dehydratase: DR864_21200.
8. trans-Hex-2-enoyl-[acp] <=> Hexanoyl-[acp]. Hexanoyl-[acp] + NAD+ <=> trans-Hex-2-enoyl-[acp] + NADH + H+ (R04955, EC 1.3.1.9). Catalysed by enoyl-[acyl-carrier protein] reductase I: DR864_27950. Alternatively: Hexanoyl-[acp] + NADP+ <=> trans-Hex-2-enoyl-[acp] + NADPH + H+ (R04956, EC 1.3.1.10). Catalysed by enoyl-[acyl-carrier protein] reductase I: DR864_27950.
9. Hexanoyl-[acp] + Malonyl-[acyl-carrier protein] => 3-Oxooctanoyl-[acp]. Hexanoyl-[acp] + Malonyl-[acyl-carrier protein] <=> 3-Oxooctanoyl-[acp] + CO2 + Acyl-carrier protein (R04957, EC 2.3.1.179). Catalysed by 3-oxoacyl-[acyl-carrier-protein] synthase II: fabF.
10. 3-Oxooctanoyl-[acp] <=> (3R)-3-Hydroxyoctanoyl-[acyl-carrier protein]. (3R)-3-Hydroxyoctanoyl-[acyl-carrier protein] + NADP+ <=> 3-Oxooctanoyl-[acp] + NADPH + H+ (R04536, EC 1.1.1.100). Catalysed by 3-oxoacyl-[acyl-carrier protein] reductase: DR864_02275, DR864_15920, DR864_20030.
11. (3R)-3-Hydroxyoctanoyl-[acyl-carrier protein] <=> trans-Oct-2-enoyl-[acp]. (3R)-3-Hydroxyoctanoyl-[acyl-carrier protein] <=> trans-Oct-2-enoyl-[acp] + H2O (R04537, EC 4.2.1.59). Catalysed by UDP-3-O-[3-hydroxymyristoyl] N-acetylglucosamine deacetylase / 3-hydroxyacyl-[acyl-carrier-protein] dehydratase: DR864_21200.
12. trans-Oct-2-enoyl-[acp] <=> Octanoyl-[acp]. Octanoyl-[acp] + NAD+ <=> trans-Oct-2-enoyl-[acp] + NADH + H+ (R04958, EC 1.3.1.9). Catalysed by enoyl-[acyl-carrier protein] reductase I: DR864_27950. Alternatively: Octanoyl-[acp] + NADP+ <=> trans-Oct-2-enoyl-[acp] + NADPH + H+ (R04959, EC 1.3.1.10). Catalysed by enoyl-[acyl-carrier protein] reductase I: DR864_27950.
13. Octanoyl-[acp] + Malonyl-[acyl-carrier protein] => 3-Oxodecanoyl-[acp]. Octanoyl-[acp] + Malonyl-[acyl-carrier protein] <=> 3-Oxodecanoyl-[acp] + CO2 + Acyl-carrier protein (R04960, EC 2.3.1.179). Catalysed by 3-oxoacyl-[acyl-carrier-protein] synthase II: fabF.
14. 3-Oxodecanoyl-[acp] <=> (3R)-3-Hydroxydecanoyl-[acyl-carrier protein]. (3R)-3-Hydroxydecanoyl-[acyl-carrier protein] + NADP+ <=> 3-Oxodecanoyl-[acp] + NADPH (R04534, EC 1.1.1.100). Catalysed by 3-oxoacyl-[acyl-carrier protein] reductase: DR864_02275, DR864_15920, DR864_20030.
15. (3R)-3-Hydroxydecanoyl-[acyl-carrier protein] <=> trans-Dec-2-enoyl-[acp]. (3R)-3-Hydroxydecanoyl-[acyl-carrier protein] <=> trans-Dec-2-enoyl-[acp] + H2O (R04535, EC 4.2.1.59). Catalysed by UDP-3-O-[3-hydroxymyristoyl] N-acetylglucosamine deacetylase / 3-hydroxyacyl-[acyl-carrier-protein] dehydratase: DR864_21200.
16. trans-Dec-2-enoyl-[acp] <=> Decanoyl-[acp]. Decanoyl-[acp] + NAD+ <=> trans-Dec-2-enoyl-[acp] + NADH + H+ (R04961, EC 1.3.1.9). Catalysed by enoyl-[acyl-carrier protein] reductase I: DR864_27950. Alternatively: Decanoyl-[acp] + NADP+ <=> trans-Dec-2-enoyl-[acp] + NADPH + H+ (R04962, EC 1.3.1.10). Catalysed by enoyl-[acyl-carrier protein] reductase I: DR864_27950.
17. Decanoyl-[acp] + Malonyl-[acyl-carrier protein] => 3-Oxododecanoyl-[acp]. Decanoyl-[acp] + Malonyl-[acyl-carrier protein] <=> 3-Oxododecanoyl-[acp] + CO2 + Acyl-carrier protein (R04963, EC 2.3.1.179). Catalysed by 3-oxoacyl-[acyl-carrier-protein] synthase II: fabF.
18. 3-Oxododecanoyl-[acp] <=> (3R)-3-Hydroxydodecanoyl-[acyl-carrier protein]. (3R)-3-Hydroxydodecanoyl-[acyl-carrier protein] + NADP+ <=> 3-Oxododecanoyl-[acp] + NADPH + H+ (R04964, EC 1.1.1.100). Catalysed by 3-oxoacyl-[acyl-carrier protein] reductase: DR864_02275, DR864_15920, DR864_20030.
19. (3R)-3-Hydroxydodecanoyl-[acyl-carrier protein] <=> trans-Dodec-2-enoyl-[acp]. (3R)-3-Hydroxydodecanoyl-[acyl-carrier protein] <=> trans-Dodec-2-enoyl-[acp] + H2O (R04965, EC 4.2.1.59). Catalysed by UDP-3-O-[3-hydroxymyristoyl] N-acetylglucosamine deacetylase / 3-hydroxyacyl-[acyl-carrier-protein] dehydratase: DR864_21200.
20. trans-Dodec-2-enoyl-[acp] <=> Dodecanoyl-[acyl-carrier protein]. Dodecanoyl-[acyl-carrier protein] + NAD+ <=> trans-Dodec-2-enoyl-[acp] + NADH + H+ (R04724, EC 1.3.1.9). Catalysed by enoyl-[acyl-carrier protein] reductase I: DR864_27950. Alternatively: Dodecanoyl-[acyl-carrier protein] + NADP+ <=> trans-Dodec-2-enoyl-[acp] + NADPH + H+ (R04725, EC 1.3.1.10). Catalysed by enoyl-[acyl-carrier protein] reductase I: DR864_27950.
21. Dodecanoyl-[acyl-carrier protein] + Malonyl-[acyl-carrier protein] => 3-Oxotetradecanoyl-[acp]. Dodecanoyl-[acyl-carrier protein] + Malonyl-[acyl-carrier protein] <=> 3-Oxotetradecanoyl-[acp] + CO2 + Acyl-carrier protein (R04726, EC 2.3.1.179). Catalysed by 3-oxoacyl-[acyl-carrier-protein] synthase II: fabF.
22. 3-Oxotetradecanoyl-[acp] <=> (3R)-3-Hydroxytetradecanoyl-[acyl-carrier protein]. (3R)-3-Hydroxytetradecanoyl-[acyl-carrier protein] + NADP+ <=> 3-Oxotetradecanoyl-[acp] + NADPH + H+ (R04566, EC 1.1.1.100). Catalysed by 3-oxoacyl-[acyl-carrier protein] reductase: DR864_02275, DR864_15920, DR864_20030.
23. (3R)-3-Hydroxytetradecanoyl-[acyl-carrier protein] <=> trans-Tetradec-2-enoyl-[acp]. (3R)-3-Hydroxytetradecanoyl-[acyl-carrier protein] <=> trans-Tetradec-2-enoyl-[acp] + H2O (R04568, EC 4.2.1.59). Catalysed by UDP-3-O-[3-hydroxymyristoyl] N-acetylglucosamine deacetylase / 3-hydroxyacyl-[acyl-carrier-protein] dehydratase: DR864_21200.
24. trans-Tetradec-2-enoyl-[acp] <=> Tetradecanoyl-[acp]. Tetradecanoyl-[acp] + NAD+ <=> trans-Tetradec-2-enoyl-[acp] + NADH + H+ (R04966, EC 1.3.1.9). Catalysed by enoyl-[acyl-carrier protein] reductase I: DR864_27950. Alternatively: Tetradecanoyl-[acp] + NADP+ <=> trans-Tetradec-2-enoyl-[acp] + NADPH + H+ (R04967, EC 1.3.1.10). Catalysed by enoyl-[acyl-carrier protein] reductase I: DR864_27950.
25. Tetradecanoyl-[acp] + Malonyl-[acyl-carrier protein] => 3-Oxohexadecanoyl-[acp]. Tetradecanoyl-[acp] + Malonyl-[acyl-carrier protein] <=> 3-Oxohexadecanoyl-[acp] + CO2 + Acyl-carrier protein (R04968, EC 2.3.1.179). Catalysed by 3-oxoacyl-[acyl-carrier-protein] synthase II: fabF.
26. 3-Oxohexadecanoyl-[acp] <=> (3R)-3-Hydroxypalmitoyl-[acyl-carrier protein]. (3R)-3-Hydroxypalmitoyl-[acyl-carrier protein] + NADP+ <=> 3-Oxohexadecanoyl-[acp] + NADPH + H+ (R04543, EC 1.1.1.100). Catalysed by 3-oxoacyl-[acyl-carrier protein] reductase: DR864_02275, DR864_15920, DR864_20030.
27. (3R)-3-Hydroxypalmitoyl-[acyl-carrier protein] <=> trans-Hexadec-2-enoyl-[acp]. (3R)-3-Hydroxypalmitoyl-[acyl-carrier protein] <=> trans-Hexadec-2-enoyl-[acp] + H2O (R04544, EC 4.2.1.59). Catalysed by UDP-3-O-[3-hydroxymyristoyl] N-acetylglucosamine deacetylase / 3-hydroxyacyl-[acyl-carrier-protein] dehydratase: DR864_21200.
28. trans-Hexadec-2-enoyl-[acp] <=> Hexadecanoyl-[acp]. Hexadecanoyl-[acp] + NAD+ <=> trans-Hexadec-2-enoyl-[acp] + NADH + H+ (R04969, EC 1.3.1.9). Catalysed by enoyl-[acyl-carrier protein] reductase I: DR864_27950. Alternatively: Hexadecanoyl-[acp] + NADP+ <=> trans-Hexadec-2-enoyl-[acp] + NADPH + H+ (R04970, EC 1.3.1.10). Catalysed by enoyl-[acyl-carrier protein] reductase I: DR864_27950.

[Fatty acid biosynthesis, initiation (module M00082, complete in this genome)]
1. Acetyl-CoA <=> Malonyl-CoA. ATP + Acetyl-CoA + HCO3- <=> ADP + Orthophosphate + Malonyl-CoA (R00742, EC 6.4.1.2). Catalysed by acetyl-CoA carboxylase, biotin carboxylase subunit: accC (DR864_12435); acetyl-CoA carboxylase carboxyl transferase subunit alpha: DR864_03740; acetyl-CoA carboxylase carboxyl transferase subunit beta: DR864_17780; acetyl-CoA carboxylase biotin carboxyl carrier protein: accB (DR864_12430).
2. Malonyl-CoA => Malonyl-[acyl-carrier protein]. Malonyl-CoA + Acyl-carrier protein <=> CoA + Malonyl-[acyl-carrier protein] (R01626, EC 2.3.1.39). Catalysed by [acyl-carrier-protein] S-malonyltransferase: fabD (DR864_01025).
3. From the substrate of step 1: Acetyl-CoA => Acetyl-[acyl-carrier protein]. Reaction R01624. No gene is listed for this step.
4. Acetyl-[acyl-carrier protein] + Malonyl-[acyl-carrier protein] => Acetoacetyl-[acp]. Reaction R04355 (fabF), as in step 1 of module M00083.
- Alternative to steps 3-4: Acetyl-CoA + Malonyl-[acyl-carrier protein] => Acetoacetyl-[acp]. Acetyl-CoA + Malonyl-[acyl-carrier protein] <=> Acetoacetyl-[acp] + CoA + CO2 (R10707, EC 2.3.1.180). Catalysed by 3-oxoacyl-[acyl-carrier-protein] synthase III: DR864_01340, DR864_06795, DR864_12420, DR864_15185.

[Further reactions]
- Hexadecanoic acid => Palmitoyl-CoA. ATP + Hexadecanoic acid + CoA <=> AMP + Palmitoyl-CoA + Diphosphate (R01280, EC 6.2.1.3). Catalysed by long-chain-fatty-acid---CoA ligase: DR864_18495, DR864_24625, DR864_26225.
- Acyl-[acyl-carrier protein] + Malonyl-[acyl-carrier protein] => 3-Oxoacyl-[acyl-carrier protein]. Acyl-[acyl-carrier protein] + Malonyl-[acyl-carrier protein] <=> 3-Oxoacyl-[acyl-carrier protein] + CO2 + Acyl-carrier protein (R02768, EC 2.3.1.179). Catalysed by 3-oxoacyl-[acyl-carrier-protein] synthase II: fabF.
- 3-Oxoacyl-[acyl-carrier protein] <=> (3R)-3-Hydroxyacyl-[acyl-carrier protein]. (3R)-3-Hydroxyacyl-[acyl-carrier protein] + NADP+ <=> 3-Oxoacyl-[acyl-carrier protein] + NADPH + H+ (R02767, EC 1.1.1.100). Catalysed by 3-oxoacyl-[acyl-carrier protein] reductase: DR864_02275, DR864_15920, DR864_20030.
- (3R)-3-Hydroxyacyl-[acyl-carrier protein] <=> trans-2,3-Dehydroacyl-[acyl-carrier protein]. (3R)-3-Hydroxyacyl-[acyl-carrier protein] <=> trans-2,3-Dehydroacyl-[acyl-carrier protein] + H2O (R10208, EC 4.2.1.59). Catalysed by UDP-3-O-[3-hydroxymyristoyl] N-acetylglucosamine deacetylase / 3-hydroxyacyl-[acyl-carrier-protein] dehydratase: DR864_21200.
- trans-2,3-Dehydroacyl-[acyl-carrier protein] <=> Acyl-[acyl-carrier protein]. Acyl-[acyl-carrier protein] + NAD+ <=> trans-2,3-Dehydroacyl-[acyl-carrier protein] + NADH + H+ (R01403, EC 1.3.1.9). Catalysed by enoyl-[acyl-carrier protein] reductase I: DR864_27950.
- trans-2,3-Dehydroacyl-[acyl-carrier protein] <=> Acyl-[acyl-carrier protein]. Acyl-[acyl-carrier protein] + NADP+ <=> trans-2,3-Dehydroacyl-[acyl-carrier protein] + NADPH + H+ (R01404, EC 1.3.1.10). Catalysed by enoyl-[acyl-carrier protein] reductase I: DR864_27950.
- Hexadecanoyl-[acp] + Malonyl-[acyl-carrier protein] => 3-Oxostearoyl-[acp]. Hexadecanoyl-[acp] + Malonyl-[acyl-carrier protein] <=> 3-Oxostearoyl-[acp] + Acyl-carrier protein + CO2 (R07762, EC 2.3.1.179). Catalysed by 3-oxoacyl-[acyl-carrier-protein] synthase II: fabF.
- 3-Oxostearoyl-[acp] <=> (3R)-3-Hydroxyoctadecanoyl-[acyl-carrier protein]. 3-Oxostearoyl-[acp] + NADPH + H+ <=> (3R)-3-Hydroxyoctadecanoyl-[acyl-carrier protein] + NADP+ (R07763, EC 1.1.1.100). Catalysed by 3-oxoacyl-[acyl-carrier protein] reductase: DR864_02275, DR864_15920, DR864_20030.
- (2E)-Octadecenoyl-[acp] <=> Octadecanoyl-[acyl-carrier protein]. (2E)-Octadecenoyl-[acp] + NADH + H+ <=> Octadecanoyl-[acyl-carrier protein] + NAD+ (R07765, EC 1.3.1.9). Catalysed by enoyl-[acyl-carrier protein] reductase I: DR864_27950.
- Octadecanoyl-[acyl-carrier protein] => Oleoyl-[acyl-carrier protein]. Octadecanoyl-[acyl-carrier protein] + 2 Reduced ferredoxin + Oxygen + 2 H+ <=> Oleoyl-[acyl-carrier protein] + 2 Oxidized ferredoxin + 2 H2O (R03370, EC 1.14.19.2). Catalysed by acyl-[acyl-carrier protein] desaturase: DR864_21080.
- Hexadecanoyl-[acp] => Hexadecenoyl-[acyl-carrier protein]. Hexadecanoyl-[acp] + 2 Reduced ferredoxin + Oxygen + 2 H+ <=> Hexadecenoyl-[acyl-carrier protein] + 2 Oxidized ferredoxin + 2 H2O (R08161, EC 1.14.19.2). Catalysed by acyl-[acyl-carrier protein] desaturase: DR864_21080.
- Long-chain fatty acid => Long-chain acyl-CoA. ATP + Long-chain fatty acid + CoA <=> AMP + Diphosphate + Long-chain acyl-CoA (R00390, EC 6.2.1.3). Catalysed by long-chain-fatty-acid---CoA ligase: DR864_18495, DR864_24625, DR864_26225.
- Malonate => Malonyl-CoA. ATP + Malonate + CoA <=> AMP + Diphosphate + Malonyl-CoA (R12300, EC 6.2.1.76, 6.2.1.-). Catalysed by malonyl-CoA/methylmalonyl-CoA synthetase: DR864_19545.

[Other genes on the map]
- DR864_18865: phosphopantetheine-binding protein [K02078]
- DR864_21830: acyl carrier protein [K02078]

[Modules complete in this genome]
- beta-Oxidation, acyl-CoA synthesis (M00086)
- Fatty acid biosynthesis, initiation (M00082)
- Fatty acid biosynthesis, elongation (M00083)
